# D-Amino acid metabolism - Azospirillum lipoferum
KEGG pathway ali00470
Organism: Azospirillum lipoferum (Prokaryotes > Bacteria > Alphaproteobacteria > Azospirillum)
The steps and any description are KEGG's general ones. This genome's genes are matched to them by orthology.
Class: Metabolism > Metabolism of other amino acids

[Reactions]
- 2,5-Dioxopentanoate => 2-Oxoglutarate. 2,5-Dioxopentanoate + NADP+ + H2O <=> 2-Oxoglutarate + NADPH + H+ (R00264, EC 1.2.1.26). Catalysed by 2,5-dioxopentanoate dehydrogenase: AZOLI_p50376.
- D-Arginine => 5-Guanidino-2-oxopentanoate. D-Arginine + Acceptor + H2O <=> 5-Guanidino-2-oxopentanoate + Ammonia + Reduced acceptor (R11018, EC 1.4.99.6). Catalysed by D-arginine dehydrogenase: AZOLI_p30350.
- D-Ornithine <=> 5-Amino-2-oxopentanoic acid. D-Ornithine + 2-Oxo acid <=> 5-Amino-2-oxopentanoic acid + D-Amino acid (R02459, EC 2.6.1.21). Catalysed by D-alanine transaminase: AZOLI_p20286.
- D-Arginine <=> 5-Guanidino-2-oxopentanoate. D-Arginine + 2-Oxo acid <=> 5-Guanidino-2-oxopentanoate + D-Amino acid (R02924, EC 2.6.1.21). Catalysed by D-alanine transaminase: AZOLI_p20286.
- L-Arginine <=> D-Arginine (R00567, EC 5.1.1.10). Catalysed by amino-acid racemase: AZOLI_p30211.
- L-Alanine <=> D-Alanine (R00401, EC 5.1.1.1). Catalysed by alanine racemase: AZOLI_p50284.
- D-Alanine <=> Pyruvate. D-Alanine + 2-Oxoglutarate <=> Pyruvate + D-Glutamate (R01148, EC 2.6.1.21). Catalysed by D-alanine transaminase: AZOLI_p20286.
- D-Alanine => D-Alanyl-D-alanine. ATP + 2 D-Alanine <=> ADP + Orthophosphate + D-Alanyl-D-alanine (R01150, EC 6.3.2.4). Catalysed by D-alanine-D-alanine ligase: ddlB (AZOLI_2134).
- D-Alanine <=> Pyruvate. D-Amino acid + Pyruvate <=> 2-Oxo acid + D-Alanine (R01344, EC 2.6.1.21). Catalysed by D-alanine transaminase: AZOLI_p20286.
- L-Glutamine <=> D-Glutamine (R00579, EC 5.1.1.10). Catalysed by amino-acid racemase: AZOLI_p30211.
- D-Glutamine => D-Glutamate. D-Glutamine + H2O <=> D-Glutamate + Ammonia (R01579, EC 3.5.1.2). Catalysed by phosphoribosylformylglycinamidine synthase subunit PurQ / glutaminase: purQ (AZOLI_2348).
- D-Glutamate => UDP-N-acetylmuramoyl-L-alanyl-D-glutamate. ATP + UDP-N-acetylmuramoyl-L-alanine + D-Glutamate <=> ADP + Orthophosphate + UDP-N-acetylmuramoyl-L-alanyl-D-glutamate (R02783, EC 6.3.2.9). Catalysed by UDP-N-acetylmuramoylalanine--D-glutamate ligase: murD (AZOLI_2128).
- N-Acetyl-D-glutamate <=> N-Acetyl-L-glutamate (R13097, EC 5.1.1.25). Catalysed by L-Ala-D/L-Glu epimerase / N-acetyl-D-glutamate racemase: AZOLI_0659.
- L-Glutamate <=> D-Glutamate (R00260, EC 5.1.1.3). Catalysed by glutamate racemase: AZOLI_2249.
- L-Serine <=> D-Serine (R00589, EC 5.1.1.10). Catalysed by amino-acid racemase: AZOLI_p30211.
- L-Ornithine <=> D-Ornithine (R00672, EC 5.1.1.10). Catalysed by amino-acid racemase: AZOLI_p30211.
- D-Phenylalanine => Phenylpyruvate. D-Phenylalanine + H2O + Quinone <=> Phenylpyruvate + Ammonia + Hydroquinone (R01374, EC 1.4.5.1). Catalysed by D-amino-acid dehydrogenase: dadA (AZOLI_p50244).
- D-Phenylalanine <=> Phenylpyruvate. D-Phenylalanine + 2-Oxoglutarate <=> Phenylpyruvate + D-Glutamate (R01582, EC 2.6.1.21). Catalysed by D-alanine transaminase: AZOLI_p20286.
- L-Cysteine <=> D-Cysteine (R00903, EC 5.1.1.10). Catalysed by amino-acid racemase: AZOLI_p30211.
- LL-2,6-Diaminoheptanedioate <=> meso-2,6-Diaminoheptanedioate (R02735, EC 5.1.1.7). Catalysed by diaminopimelate epimerase: dapF (AZOLI_0694).
- meso-2,6-Diaminoheptanedioate => L-Lysine. meso-2,6-Diaminoheptanedioate <=> L-Lysine + CO2 (R00451, EC 4.1.1.20). Catalysed by diaminopimelate decarboxylase: lysA (AZOLI_p40216).
- L-Lysine <=> D-Lysine (R00460, EC 5.1.1.10). Catalysed by amino-acid racemase: AZOLI_p30211.
- D-Lysine => 6-Amino-2-oxohexanoate. D-Lysine + 2-Oxo acid <=> 6-Amino-2-oxohexanoate + D-Amino acid (R02851, EC 2.6.1.21). Catalysed by D-alanine transaminase: AZOLI_p20286.
